Methanogenesis from trimethylamine in Halalkaliarchaeum desulfuricum

Class: One-carbon metabolism. Proteins placed by automatic annotation (unreviewed entries).

Member: [trimethylamine--corrinoid protein] Co-methyltransferase (EC 2.1.1.250). Genes: mttB (AArcSl_0468, A0A343TG99)
  Co(I)-[trimethylamine-specific corrinoid protein] + trimethylamine + H(+) = methyl-Co(III)-[trimethylamine-specific corrinoid protein] + dimethylamine [RHEA:39287]
